Urate degradation in Micromonospora parathelypteridis

Class: Purine metabolism. Proteins placed by automatic annotation (unreviewed entries).

Sub-pathway: (S)-allantoin from urate
Step 1 of 3: factor independent urate hydroxylase (EC 1.7.3.3). Genes: HNR20_005322 (A0A840VW16)
  urate + O2 + H2O = 5-hydroxyisourate + H2O2 [RHEA:21368]
